Acetyl-CoA biosynthesis in Paenibacillus tyrphae

Class: Metabolic intermediate biosynthesis. Proteins placed by automatic annotation (unreviewed entries).

Sub-pathway: acetyl-CoA from acetate
Step 1 of 2: acetate kinase (EC 2.7.2.1). Genes: ackA (ET33_25740, A0A081P9A6)
  acetate + ATP = acetyl phosphate + ADP [RHEA:11352]
